CCR3: predicted functional interactions
Reactome functional interaction network. Organism: Homo sapiens.

CCR3 has a predicted functional interaction (classifier score) with CCR8 (0.90), CCR9 (0.89).